7,8-dihydroneopterin triphosphate biosynthesis in Anser cygnoides

Class: Cofactor biosynthesis. Proteins placed by automatic annotation (unreviewed entries).

Sub-pathway: 7,8-dihydroneopterin triphosphate from GTP
Step 1 of 1: GTP cyclohydrolase I (EC 3.5.4.16). Genes: ENSACDG00005000373.1 (A0A8B9D4M1)
  GTP + H2O = 7,8-dihydroneopterin 3'-triphosphate + formate + H(+) [RHEA:17473]
